Organism: Muricoccus nepalensis. Proteins placed by automatic annotation (unreviewed entries).

Member: 3-hydroxyisobutyrate dehydrogenase (EC 1.1.1.31). Genes: mmsB (EAH89_22830, A0A502FGE5)
  3-hydroxy-2-methylpropanoate + NAD(+) = 2-methyl-3-oxopropanoate + NADH + H(+) [RHEA:17681]

Pathway: L-valine degradation (amino-acid degradation) in Muricoccus nepalensis.
